Organism: Brassica oleracea var. oleracea. Proteins placed by automatic annotation (unreviewed entries).

Sub-pathway: lipid IV(A) from (3R)-3-hydroxytetradecanoyl-[acyl-carrier-protein] and UDP-N-acetyl-alpha-D-glucosamine
Step 2 of 6: UDP-3-O-acyl-N-acetylglucosamine deacetylase (EC 3.5.1.108). Genes: Bo3g139930 (A0A0D3BI81)
  a UDP-3-O-[(3R)-3-hydroxyacyl]-N-acetyl-alpha-D-glucosamine + H2O = a UDP-3-O-[(3R)-3-hydroxyacyl]-alpha-D-glucosamine + acetate [RHEA:67816]

Not placed at a step:
Other members. Genes: Bo2g124300 (A0A0D3AU24)

Pathway: lipid IV(A) biosynthesis (glycolipid biosynthesis) in Brassica oleracea var. oleracea.
